MapMan bin: External stimuli response > symbiont > symbiosis signalling pathway
Species: Ceratophyllum demersum
Database: MapMan bin assignment (PLAZA 5.0)
Identifier: 26.10.1
Parent bin: External stimuli response > symbiont
Child terms with annotated genes: External stimuli response > symbiont > symbiosis signalling pathway > LysM receptor kinase (NFR1/LYK3) (2); External stimuli response > symbiont > symbiosis signalling pathway > infection-specific kinase (RINRK) (2); External stimuli response > symbiont > symbiosis signalling pathway > calcium cation channel (DMI1/Pollux/Castor) (2); External stimuli response > symbiont > symbiosis signalling pathway > transcription factor (NIN) (5); External stimuli response > symbiont > symbiosis signalling pathway > ubiquitin E3 ligase (CERBERUS/LIN) (1)

External stimuli response > symbiont > symbiosis signalling pathway > LysM receptor kinase (NFR1/LYK3) (2):
CDE04G1550, CDE11G0609

External stimuli response > symbiont > symbiosis signalling pathway > infection-specific kinase (RINRK) (2):
- CDE03G0156
- CDE06G2806

External stimuli response > symbiont > symbiosis signalling pathway > calcium cation channel (DMI1/Pollux/Castor) (2):
CDE03G0177, CDE03G0382

External stimuli response > symbiont > symbiosis signalling pathway > transcription factor (NIN) (5):
- CDE05G3044
- CDE06G0034
- CDE03G0045
- CDE09G0832
- CDE06G0180

External stimuli response > symbiont > symbiosis signalling pathway > ubiquitin E3 ligase (CERBERUS/LIN) (1):
- CDE08G0275
